Glycerolipid metabolism - Polynucleobacter corsicus
KEGG pathway pcos00561
Organism: Polynucleobacter corsicus (Prokaryotes > Bacteria > Betaproteobacteria > Polynucleobacter)
The steps and any description are KEGG's general ones. This genome's genes are matched to them by orthology.
Class: Metabolism > Lipid metabolism

[Reactions]
  1-Acyl-sn-glycerol 3-phosphate => Phosphatidate. Phosphatidate + CoA <=> 1-Acyl-sn-glycerol 3-phosphate + Acyl-CoA (R02241, EC 2.3.1.51). Catalysed by 1-acyl-sn-glycerol-3-phosphate acyltransferase: C2747_09325.
  Acyl phosphate + sn-Glycerol 3-phosphate => 1-Acyl-sn-glycerol 3-phosphate. Acyl phosphate + sn-Glycerol 3-phosphate <=> 1-Acyl-sn-glycerol 3-phosphate + Orthophosphate (R12241, EC 2.3.1.275). Catalysed by acyl phosphate:glycerol-3-phosphate acyltransferase: plsY (C2747_01555).
  1,2-Diacyl-sn-glycerol => Phosphatidate. ATP + 1,2-Diacyl-sn-glycerol <=> ADP + Phosphatidate (R02240, EC 2.7.1.107). Catalysed by diacylglycerol kinase (ATP): C2747_04455.
  1,2-Diacyl-sn-glycerol => 1,2-Diacyl-3-alpha-D-glucosyl-sn-glycerol. UDP-glucose + 1,2-Diacyl-sn-glycerol <=> UDP + 1,2-Diacyl-3-alpha-D-glucosyl-sn-glycerol (R10850, EC 2.4.1.337). Catalysed by 1,2-diacylglycerol 3-alpha-glucosyltransferase/glucuronosyltransferase: C2747_04460.
  D-Glycerate => 2-Phospho-D-glycerate. D-Glycerate + ATP <=> 2-Phospho-D-glycerate + ADP (R08572, EC 2.7.1.165). Catalysed by glycerate 2-kinase: C2747_09450.
  Acyl-[acyl-carrier protein] => Acyl phosphate. Acyl-[acyl-carrier protein] + Orthophosphate <=> Acyl phosphate + Acyl-carrier protein (R12240, EC 2.3.1.274). Catalysed by phosphate acyltransferase: plsX (C2747_07755).
